# RNA biosynthesis > organelle machinery > RNA polymerase activities > plastid-encoded RNA polymerase (PEP) complex > regulatory co-factor components

Organism: Erigeron canadensis
Source: MapMan bin assignment (PLAZA 5.0)

RNA biosynthesis > organelle machinery > RNA polymerase activities > plastid-encoded RNA polymerase (PEP) complex > regulatory co-factor components > component TAC5 (1):
ECA233G2351

RNA biosynthesis > organelle machinery > RNA polymerase activities > plastid-encoded RNA polymerase (PEP) complex > regulatory co-factor components > FSD2-interacting component PRDA1 (1):
ECA247G2281

RNA biosynthesis > organelle machinery > RNA polymerase activities > plastid-encoded RNA polymerase (PEP) complex > regulatory co-factor components > component TAC7 (1):
ECA238G3436

RNA biosynthesis > organelle machinery > RNA polymerase activities > plastid-encoded RNA polymerase (PEP) complex > regulatory co-factor components > component TAC9 (1):
ECA236G5076

RNA biosynthesis > organelle machinery > RNA polymerase activities > plastid-encoded RNA polymerase (PEP) complex > regulatory co-factor components > component TAC13 (1):
- ECA233G2042

RNA biosynthesis > organelle machinery > RNA polymerase activities > plastid-encoded RNA polymerase (PEP) complex > regulatory co-factor components > component TAC15 (1):
- ECA238G0072

RNA biosynthesis > organelle machinery > RNA polymerase activities > plastid-encoded RNA polymerase (PEP) complex > regulatory co-factor components > component TAC16 (1):
- ECA248G1499

RNA biosynthesis > organelle machinery > RNA polymerase activities > plastid-encoded RNA polymerase (PEP) complex > regulatory co-factor components > component TAC17 (2):
ECA232G4565 ECA246G4085

RNA biosynthesis > organelle machinery > RNA polymerase activities > plastid-encoded RNA polymerase (PEP) complex > regulatory co-factor components > component TAC18 (1):
ECA240G2609

RNA biosynthesis > organelle machinery > RNA polymerase activities > plastid-encoded RNA polymerase (PEP) complex > regulatory co-factor components > component PRIN2 (2):
ECA238G2328 ECA246G1403

Identifier: 15.6.1.2.3
Parent bin: RNA biosynthesis > organelle machinery > RNA polymerase activities > plastid-encoded RNA polymerase (PEP) complex
Child terms with annotated genes: RNA biosynthesis > organelle machinery > RNA polymerase activities > plastid-encoded RNA polymerase (PEP) complex > regulatory co-factor components > component TAC5 (1); RNA biosynthesis > organelle machinery > RNA polymerase activities > plastid-encoded RNA polymerase (PEP) complex > regulatory co-factor components > FSD2-interacting component PRDA1 (1); RNA biosynthesis > organelle machinery > RNA polymerase activities > plastid-encoded RNA polymerase (PEP) complex > regulatory co-factor components > component TAC7 (1); RNA biosynthesis > organelle machinery > RNA polymerase activities > plastid-encoded RNA polymerase (PEP) complex > regulatory co-factor components > component TAC9 (1); RNA biosynthesis > organelle machinery > RNA polymerase activities > plastid-encoded RNA polymerase (PEP) complex > regulatory co-factor components > component TAC13 (1); RNA biosynthesis > organelle machinery > RNA polymerase activities > plastid-encoded RNA polymerase (PEP) complex > regulatory co-factor components > component TAC15 (1); RNA biosynthesis > organelle machinery > RNA polymerase activities > plastid-encoded RNA polymerase (PEP) complex > regulatory co-factor components > component TAC16 (1); RNA biosynthesis > organelle machinery > RNA polymerase activities > plastid-encoded RNA polymerase (PEP) complex > regulatory co-factor components > component TAC17 (2); RNA biosynthesis > organelle machinery > RNA polymerase activities > plastid-encoded RNA polymerase (PEP) complex > regulatory co-factor components > component TAC18 (1); RNA biosynthesis > organelle machinery > RNA polymerase activities > plastid-encoded RNA polymerase (PEP) complex > regulatory co-factor components > component PRIN2 (2)
